Organism: Tautonia plasticadhaerens. Proteins placed by automatic annotation (unreviewed entries).

Sub-pathway: D-glyceraldehyde 3-phosphate and glycerone phosphate from D-glucose
Step 2 of 4: glucose-6-phosphate isomerase (EC 5.3.1.9). Genes: pgi (ElP_58480, A0A518HAL9)
  alpha-D-glucose 6-phosphate = beta-D-fructose 6-phosphate [RHEA:11816]
Step 3 of 4: diphosphate--fructose-6-phosphate 1-phosphotransferase (EC 2.7.1.90). Genes: pfkA1_1 (ElP_16520, A0A518GYZ0), pfkA1_2 (ElP_45250, A0A518H6U0)
  beta-D-fructose 6-phosphate + diphosphate = beta-D-fructose 1,6-bisphosphate + phosphate + H(+) [RHEA:13613]
Step 3 of 4: 6-phosphofructokinase (EC 2.7.1.11). Genes: pfp (ElP_00760, A0A518GUI8), pfkA_2 (ElP_62180, A0A518HBR0)
  beta-D-fructose 6-phosphate + ATP = beta-D-fructose 1,6-bisphosphate + ADP + H(+) [RHEA:16109]
Step 3 of 4: 6-phosphofructokinase (EC 2.7.1.11); diphosphate--fructose-6-phosphate 1-phosphotransferase (EC 2.7.1.90). Genes: pfkA_1 (ElP_26430, A0A518H1M9)
  beta-D-fructose 6-phosphate + ATP = beta-D-fructose 1,6-bisphosphate + ADP + H(+) [RHEA:16109]
  beta-D-fructose 6-phosphate + diphosphate = beta-D-fructose 1,6-bisphosphate + phosphate + H(+) [RHEA:13613]

Sub-pathway: D-glyceraldehyde 3-phosphate from glycerone phosphate
Step 1 of 1: triose-phosphate isomerase (EC 5.3.1.1). Genes: tpiA (ElP_03400, A0A518GV87)
  D-glyceraldehyde 3-phosphate = dihydroxyacetone phosphate [RHEA:18585]

Sub-pathway: pyruvate from D-glyceraldehyde 3-phosphate
Step 2 of 5: phosphoglycerate kinase (EC 2.7.2.3). Genes: pgk (ElP_58410, A0A518HAL0)
  (2R)-3-phosphoglycerate + ATP = (2R)-3-phospho-glyceroyl phosphate + ADP [RHEA:14801]
Step 4 of 5: phosphopyruvate hydratase (EC 4.2.1.11). Genes: eno (ElP_67700, A0A518HDB5)
  (2R)-2-phosphoglycerate = phosphoenolpyruvate + H2O [RHEA:10164]
Step 5 of 5: pyruvate kinase (EC 2.7.1.40). Genes: pyk (ElP_15280, A0A518GYP3)
  pyruvate + ATP = phosphoenolpyruvate + ADP + H(+) [RHEA:18157]

Pathway: glycolysis (carbohydrate degradation) in Tautonia plasticadhaerens.
